Pathway: Xylene degradation - Pseudomonas mandelii
KEGG pathway pman00622
Organism: Pseudomonas mandelii (Prokaryotes > Bacteria > other Gammaproteobacteria > Pseudomonas)
Derived from the reference map by orthology, which does not show that the pathway is active here.
Class: Metabolism > Xenobiotics biodegradation and metabolism

[Benzoate degradation, benzoate => catechol / methylbenzoate => methylcatechol (module M00551, complete in this genome)]
1) Benzoate => (1R,6S)-1,6-Dihydroxycyclohexa-2,4-diene-1-carboxylate. Benzoate + NADH + H+ + Oxygen <=> (1R,6S)-1,6-Dihydroxycyclohexa-2,4-diene-1-carboxylate + NAD+ (R05621, EC 1.14.12.10). Catalysed by benzoate/toluate 1,2-dioxygenase subunit alpha: OU5_6164; benzoate/toluate 1,2-dioxygenase subunit beta: OU5_6165; benzoate/toluate 1,2-dioxygenase reductase component: OU5_6166.
2) (1R,6S)-1,6-Dihydroxycyclohexa-2,4-diene-1-carboxylate => Catechol. (1R,6S)-1,6-Dihydroxycyclohexa-2,4-diene-1-carboxylate + NAD+ <=> Catechol + NADH + CO2 + H+ (R00813, EC 1.3.1.25). Catalysed by dihydroxycyclohexadiene carboxylate dehydrogenase: xylL (OU5_6167).
3) New starting compound: Toluate => cis-1,2-Dihydroxy-4-methylcyclohexa-3,5-diene-1-carboxylate. Toluate + Oxygen + NADH + H+ <=> cis-1,2-Dihydroxy-4-methylcyclohexa-3,5-diene-1-carboxylate + NAD+ (R05290, EC 1.14.12.-). Catalysed by benzoate/toluate 1,2-dioxygenase subunit alpha: OU5_6164; benzoate/toluate 1,2-dioxygenase subunit beta: OU5_6165; benzoate/toluate 1,2-dioxygenase reductase component: OU5_6166.
4) cis-1,2-Dihydroxy-4-methylcyclohexa-3,5-diene-1-carboxylate => 4-Methylcatechol. cis-1,2-Dihydroxy-4-methylcyclohexa-3,5-diene-1-carboxylate + NAD+ <=> 4-Methylcatechol + CO2 + NADH + H+ (R05292, EC 1.3.1.67). Catalysed by dihydroxycyclohexadiene carboxylate dehydrogenase: xylL.
5) New starting compound: o-Toluate => 1,2-Dihydroxy-6-methylcyclohexa-3,5-dienecarboxylate. o-Toluate + Oxygen + NADH + H+ <=> 1,2-Dihydroxy-6-methylcyclohexa-3,5-dienecarboxylate + NAD+ (R05428, EC 1.14.12.-). Catalysed by benzoate/toluate 1,2-dioxygenase subunit alpha: OU5_6164; benzoate/toluate 1,2-dioxygenase subunit beta: OU5_6165; benzoate/toluate 1,2-dioxygenase reductase component: OU5_6166.
6) 1,2-Dihydroxy-6-methylcyclohexa-3,5-dienecarboxylate => 2,3-Dihydroxytoluene. 1,2-Dihydroxy-6-methylcyclohexa-3,5-dienecarboxylate + NAD+ <=> 2,3-Dihydroxytoluene + NADH + CO2 + H+ (R05314, EC 1.3.1.68). Catalysed by dihydroxycyclohexadiene carboxylate dehydrogenase: xylL.
7) New starting compound: m-Methylbenzoate => 1,6-Dihydroxy-5-methylcyclohexa-2,4-dienecarboxylate. m-Methylbenzoate + NADH + Oxygen + H+ <=> 1,6-Dihydroxy-5-methylcyclohexa-2,4-dienecarboxylate + NAD+ (R05665, EC 1.14.12.-). Catalysed by benzoate/toluate 1,2-dioxygenase subunit alpha: OU5_6164; benzoate/toluate 1,2-dioxygenase subunit beta: OU5_6165; benzoate/toluate 1,2-dioxygenase reductase component: OU5_6166.
8) 1,6-Dihydroxy-5-methylcyclohexa-2,4-dienecarboxylate => 2,3-Dihydroxytoluene. 1,6-Dihydroxy-5-methylcyclohexa-2,4-dienecarboxylate + NAD+ <=> 2,3-Dihydroxytoluene + CO2 + NADH + H+ (R05309, EC 1.3.1.-). Catalysed by dihydroxycyclohexadiene carboxylate dehydrogenase: xylL.

[Further reactions]
2-Hydroxy-5-methyl-cis,cis-muconate <=> 2-Oxo-5-methyl-cis-muconate (R05389, EC 5.3.2.6). Catalysed by 4-oxalocrotonate tautomerase: OU5_4280, OU5_3165.
Toluate => cis-1,2-Dihydroxy-4-methylcyclohexa-3,5-diene-1-carboxylate. Toluate + Oxygen + NADPH + H+ <=> cis-1,2-Dihydroxy-4-methylcyclohexa-3,5-diene-1-carboxylate + NADP+ (R05291, EC 1.14.12.-). Catalysed by benzoate/toluate 1,2-dioxygenase subunit alpha: OU5_6164; benzoate/toluate 1,2-dioxygenase subunit beta: OU5_6165; benzoate/toluate 1,2-dioxygenase reductase component: OU5_6166.
cis-1,2-Dihydroxy-4-methylcyclohexa-3,5-diene-1-carboxylate => 4-Methylcatechol. cis-1,2-Dihydroxy-4-methylcyclohexa-3,5-diene-1-carboxylate + NADP+ <=> 4-Methylcatechol + CO2 + NADPH + H+ (R05293, EC 1.3.1.67). Catalysed by dihydroxycyclohexadiene carboxylate dehydrogenase: xylL.

[Modules complete in this genome]
Benzoate degradation, benzoate => catechol / methylbenzoate => methylcatechol (M00551)
